stachyose degradation

Organism: Zea mays NC350
Source: MaizeGDB_E2P2_NC350 E2P2 pathway table (computationally predicted pathway/genome database)

Steps:
1. stachyose + H2O => raffinose + α-D-galactopyranose (EC 3.2.1.22; RXN-11501)
   enzyme: alpha-galactosidase, encoded by Zm00036ab046370, Zm00036ab046380, Zm00036ab091750, Zm00036ab257550, Zm00036ab279440, Zm00036ab315820, Zm00036ab340800, Zm00036ab421530
2. raffinose + H2O => α-D-galactopyranose + sucrose (EC 3.2.1; RXN-11502)
   no enzyme is linked to this step in the database
3. α-D-galactopyranose + ATP => H+ + α-D-galactose 1-phosphate + ADP (EC 2.7.1.6; GALACTOKIN-RXN)
   enzyme: galactokinase, encoded by Zm00036ab065480
   follows step 4
4. H+ + α-D-galactose 1-phosphate + UTP => UDP-α-D-galactose + diphosphate (EC 2.7.7.10, 2.7.7.64; UTPHEXPURIDYLYLTRANS-RXN)
   enzyme: UTP--hexose-1-phosphate uridylyltransferase, encoded by Zm00036ab187130, Zm00036ab232640, Zm00036ab281640, Zm00036ab386370
   follows step 5
5. UDP-α-D-galactose <=> UDP-α-D-glucose (EC 5.1.3.2; UDPGLUCEPIM-RXN)
   enzyme: UDP-glucose 4-epimerase, encoded by Zm00036ab017490, Zm00036ab044030, Zm00036ab101060, Zm00036ab318340, Zm00036ab319530, Zm00036ab319560, Zm00036ab328990
6. UDP-α-D-glucose + α-D-galactose 1-phosphate => UDP-α-D-galactose + α-D-glucopyranose 1-phosphate (EC 2.7.7.12; GALACTURIDYLYLTRANS-RXN)
   no enzyme is linked to this step in the database
   follows step 3
7. α-D-glucopyranose 1-phosphate + UTP + H+ <=> UDP-α-D-glucose + diphosphate (EC 2.7.7.64, 2.7.7.9; GLUC1PURIDYLTRANS-RXN)
   enzyme: UTP-monosaccharide-1-phosphate uridylyltransferase, encoded by Zm00036ab187130, Zm00036ab232640, Zm00036ab281640, Zm00036ab386370
   follows step 5, 3

Genes (20): Zm00036ab046370, Zm00036ab046380, Zm00036ab091750, Zm00036ab257550, Zm00036ab279440, Zm00036ab315820, Zm00036ab340800, Zm00036ab421530, Zm00036ab065480, Zm00036ab187130, Zm00036ab232640, Zm00036ab281640, Zm00036ab386370, Zm00036ab017490, Zm00036ab044030, Zm00036ab101060, Zm00036ab318340, Zm00036ab319530, Zm00036ab319560, Zm00036ab328990

Identifier: PWY-6527
Pathway class: Sugar Degradation
Evidence in the reference record: computational

Summary (from the reference record of this pathway):
Translocation of raffinose and stachyose is pronounced in members of the Cucurbitaceae family. One of the photosynthetic products in Cucurbitaceae is translocated as raffinose and stachyose [PMID 12943544]. Galactose metabolism in fruits is poorly understood as compared to sucrose metabolism, Cucurbitaceae plants are excellent models to elucidate the various pathways of galactose metabolism, particularly those involved in fruit ripening [PMID 16829585]. This pathway describes the degradation of stachyose and raffinose and recruitment of α-D-galactose into the fruit sink where a series of enzymes phosphorylate them. Free galactose is not present in the sink tissues. The raffinose and stachyose oligosaccharides are first subjected to α-galactosidase activity, which release free galactose into the sink tissue. The pathway begins by the hydrolytic removal of α-D-galactose and is translocated into the fruit sink [PMID 16662141].
